RNA processing > RNA modification > mRNA polyadenylation > Cleavage Stimulatory Factor (CstF) complex > component CstF64/Rna15
Beta vulgaris subsp. vulgaris, MapMan bin assignment (MapMan store resource 534)

Identifier: 16.2.2.3.2
Parent bin: RNA processing > RNA modification > mRNA polyadenylation > Cleavage Stimulatory Factor (CstF) complex

Genes assigned to this bin (1):
- bv_008360_pjkw
